Tyrosine metabolism in Bacillus ndiopicus
Subsystem of EMBL GEMs Bacillus ndiopicus, a genome-scale metabolic model of Bacillus ndiopicus. It holds 3 reactions and 1 gene.
The model file names no subsystems; reactions are grouped by the subsystem or pathway that their identifiers have in BiGG, VMH, KEGG or MetaCyc, so a group may be only a fragment of its pathway.

1. 4 carboxy 2 hydroxymuconate 6 semialdehyde dehydrogenase (4C2HM6SADH), EC 1.2.1.60
   H2O + NAD+ + 2-Hydroxy-5-carboxymethylmuconate-Semialdehyde -> 2 H+ + NADH + 5-Carboxymethyl-2-hydroxymuconate  (cytosol)

2. 5 carboxymethyl 2 hydroxymuconate delta isomerase (5CM2HMUDI), EC 5.3.3.10
   5-Carboxymethyl-2-hydroxymuconate -> 5-Carboxy-2-oxohept-3-enedioate  (cytosol)

3. 2-hydroxyhepta-2,4-diene-1,7-dioate isomerase (HHDDI)
   2-Hydroxyhepta-2-4-dienedioate <-> 2-Oxohept-3-ene-1,7-dioate  (cytosol)
   Genes: WP_042471203.1